MapMan bin: Lipid metabolism > lipid trafficking > endoplasmic reticulum-plastid lipid transfer > TGD lipid importer complex > substrate binding component TGD2
Species: Medicago truncatula
Database: MapMan bin assignment (PLAZA 5.0)
Identifier: 5.8.2.2.2
Parent bin: Lipid metabolism > lipid trafficking > endoplasmic reticulum-plastid lipid transfer > TGD lipid importer complex

Genes assigned to this bin (2):
- Medtr5g088340
- Medtr3g040090
